Sec pathway in Skermania piniformis DSM 43998

Genome GCF_019285775.1 (Actinomycetota); 6 of 9 orthologous groups present.

- SecA, Preprotein translocase subunit SecA (COG0653): KV203_RS15415 (WP_066472845.1, 970 aa)
- SecE, Preprotein translocase subunit SecE (COG0690): KV203_RS03415 (WP_066466701.1, 132 aa)
- SecY, Preprotein translocase subunit SecY (COG0201): KV203_RS04115 (WP_066468643.1, 440 aa)
- Srp, Signal recognition particle GTPase Srp/Ffh (COG0541): KV203_RS12180 (WP_066467331.1, 519 aa)
- FtsY, Signal recognition particle GTPase FtsY (COG0552): KV203_RS12215 (WP_066467731.1, 489 aa)
- YidC, Membrane protein insertase Oxa1/YidC/SpoIIIJ (COG0706): KV203_RS19460 (WP_066472242.1, 372 aa)
Not found in this genome: SecB (COG1952), SecG (COG1314), Oxa1 (COG1422)
